# Protein modification > acetylation > NatA N-terminal acetylase complex > auxiliary component NAA15

Organism: Fragaria vesca
Source: MapMan bin assignment (PLAZA 5.0)

Genes assigned to this bin (1):
- FvH4_6g30900

Identifier: 18.2.1.2
Parent bin: Protein modification > acetylation > NatA N-terminal acetylase complex
